Alternate Carbon Metabolism in Opitutaceae bacterium TAV5
Subsystem of KBase model GCF_000242935.2, a genome-scale metabolic model of Opitutaceae bacterium TAV5. It holds 5 reactions and 28 genes.
The model file names no subsystems; reactions are grouped by the subsystem or pathway that their identifiers have in BiGG, VMH, KEGG or MetaCyc, so a group may be only a fragment of its pathway.

1. Lactose galactohydrolase (rxn00816_c0), EC 3.2.1.108, 3.2.1.23
   H2O + LACT ⇌ D-Glucose + Galactose  (cytosol)
   Genes: OPIT5_RS14465 and OPIT5_RS17185 and OPIT5_RS18055 and OPIT5_RS20050 and OPIT5_RS21390 and OPIT5_RS11400 and OPIT5_RS25350 and OPIT5_RS11540 and OPIT5_RS13555 and OPIT5_RS25385 and OPIT5_RS13750 and OPIT5_RS25360 and OPIT5_RS17720 and OPIT5_RS26370 and OPIT5_RS03870 and OPIT5_RS22915 and OPIT5_RS11690 and OPIT5_RS26925 and OPIT5_RS02295 and OPIT5_RS11215 and OPIT5_RS26380 and OPIT5_RS27930 and OPIT5_RS17580 and OPIT5_RS06210

2. Amylomaltase (maltohexaose) (rxn08129_c0), EC 2.4.1.25
   Maltose + Maltohexaose ⇌ D-Glucose + Maltoheptaose  (cytosol)
   Genes: OPIT5_RS24005

3. Glycolate oxidase (rxn08655_c0)
   Glycolate + Ubiquinone-8 ⇌ Glyoxalate + Ubiquinol-8  (cytosol)
   Genes: OPIT5_RS24460 and OPIT5_RS24455 and OPIT5_RS21900

4. Glycolate oxidase (rxn08656_c0)
   Glycolate + Menaquinone 8 → Glyoxalate + Menaquinol 8  (cytosol)
   Genes: OPIT5_RS24460 and OPIT5_RS24455 and OPIT5_RS21900

5. Glycolate oxidase (rxn08657_c0)
   Glycolate + 2-Demethylmenaquinone 8 → Glyoxalate + 2-Demethylmenaquinol 8  (cytosol)
   Genes: OPIT5_RS24460 and OPIT5_RS24455 and OPIT5_RS21900

Genes: OPIT5_RS14465, OPIT5_RS17185, OPIT5_RS18055, OPIT5_RS20050, OPIT5_RS21390, OPIT5_RS11400, OPIT5_RS25350, OPIT5_RS11540, OPIT5_RS13555, OPIT5_RS25385, OPIT5_RS13750, OPIT5_RS25360, OPIT5_RS17720, OPIT5_RS26370, OPIT5_RS03870, OPIT5_RS22915, OPIT5_RS11690, OPIT5_RS26925, OPIT5_RS02295, OPIT5_RS11215, OPIT5_RS26380, OPIT5_RS27930, OPIT5_RS17580, OPIT5_RS06210, OPIT5_RS24460, OPIT5_RS24455, OPIT5_RS21900, OPIT5_RS24005